Organism: Pseudonocardia benzenivorans CB1190. Proteins placed by automatic annotation (unreviewed entries).

Sub-pathway: dUMP from dCTP
Step 1 of 1: dCTP deaminase (dUMP-forming) (EC 3.5.4.30). Genes: dcd (Psed_6571, F4CWG7)
  dCTP + 2 H2O = dUMP + NH4(+) + diphosphate [RHEA:19205]

Sub-pathway: dUMP from dCTP (dUTP route)
Step 2 of 2: dUTP diphosphatase (EC 3.6.1.23). Genes: dut (Psed_3057, F4CSV7)
  dUTP + H2O = dUMP + diphosphate + H(+) [RHEA:10248]

Pathway: dUMP biosynthesis (pyrimidine metabolism) in Pseudonocardia benzenivorans CB1190.
